chloroprocaine pharmacodynamics pathway
Canis lupus familiaris, Rat Genome Database Pathway Ontology annotations

The pathway of chloroprocaine-target interaction and of the biochemical or physiological responses to drug. Genetic variations can cause differences in the response of the organism to the drug.

Identifier: PW:0002484
Parent terms: is a chloroprocaine drug pathway
Evidence codes: ISO sequence orthology

Genes annotated directly: ISO from SMPDB (29):
CACNA1A FXYD2 SCN10A GRIN1 OPRM1 SLC6A4 POMC ATP1B2 CACNB1 ATP1B1 CHRNB2 ATP1A3 GRIN2A CACNA2D2 SLC6A2 CHRNA4 PCSK2 ATP1A4 SCN1B HTR1A KCND2 ATP1A1 ATP1B3 ADRA1A GRIN3A
KCNIP2 SLC6A3 DRD1 ATP1B4
